MapMan bin: External stimuli response > virus > tobamovirus multiplication > small GTPase (ARL8)
Species: Lonicera japonica
Database: MapMan bin assignment (PLAZA 5.0)
Identifier: 26.11.2.4
Parent bin: External stimuli response > virus > tobamovirus multiplication

Genes assigned to this bin (4):
- Lj2A520T28
- Lj2A522T70
- Lj4C163T8
- Lj4C262G3
